# Protein biosynthesis > organelle machinery > plastidial ribosome > large ribosomal subunit proteome > component psRPL4

Organism: Zostera marina
Source: MapMan bin assignment (PLAZA 5.0)

Genes assigned to this bin (1):
- Zosma06g27680

Identifier: 17.7.2.1.4
Parent bin: Protein biosynthesis > organelle machinery > plastidial ribosome > large ribosomal subunit proteome
